Protein translocation > nucleus > nucleocytoplasmic transport > cargo receptor activities > export karyopherin (XPO1)
Setaria viridis, MapMan bin assignment (PLAZA 5.0)

Identifier: 23.5.1.2.9
Parent bin: Protein translocation > nucleus > nucleocytoplasmic transport > cargo receptor activities

Genes assigned to this bin (2):
- LOC117840896 (protein EXPORTIN 1A)
- LOC117844650 (protein EXPORTIN 1A)
